MapMan bin: Protein biosynthesis > ribosome biogenesis > rRNA biosynthesis > rRNA processing factor (APUM23)
Species: Marchantia polymorpha
Database: MapMan bin assignment (PLAZA 5.0)
Identifier: 17.1.1.3
Parent bin: Protein biosynthesis > ribosome biogenesis > rRNA biosynthesis

Genes assigned to this bin (1):
- Mapoly0020s0016
